Pathway: Cyanoamino acid metabolism - Bacillus spizizenii T30
KEGG pathway bit00460
Organism: Bacillus spizizenii T30 (Prokaryotes > Bacteria > Bacilli > Bacillus)
The steps and any description are KEGG's general ones. This genome's genes are matched to them by orthology.
Class: Metabolism > Metabolism of other amino acids

Reactions:
- L-Asparagine => L-Aspartate. L-Asparagine + H2O <=> L-Aspartate + Ammonia (R00485, EC 3.5.1.1). Catalysed by L-asparaginase: BIS30_01450.
- 3-Cyano-L-alanine => gamma-Glutamyl-beta-cyanoalanine. 3-Cyano-L-alanine + L-Glutamate <=> gamma-Glutamyl-beta-cyanoalanine + H2O (R03970, EC 2.3.2.2). Catalysed by gamma-glutamyltranspeptidase / glutathione hydrolase: BIS30_07705, BIS30_20355.
- 3-Aminopropiononitrile => gamma-Glutamyl-beta-aminopropiononitrile. 3-Aminopropiononitrile + L-Glutamate <=> gamma-Glutamyl-beta-aminopropiononitrile + H2O (R03971, EC 2.3.2.2). Catalysed by gamma-glutamyltranspeptidase / glutathione hydrolase: BIS30_07705, BIS30_20355.
- Glycine <=> L-Serine. 5,10-Methylenetetrahydrofolate + Glycine + H2O <=> Tetrahydrofolate + L-Serine (R00945, EC 2.1.2.1). Catalysed by glycine hydroxymethyltransferase: BIS30_08170.

Compounds on the reference map, across all species:
Ammonia; Glycine; L-Aspartate; L-Serine; L-Phenylalanine; L-Tyrosine; L-Cysteine; L-Asparagine; L-Valine; Glutamate; L-Isoleucine; Formamide; Mandelonitrile; Prunasin; Hydrogen cyanide; Alanine; Linamarin; 3-Cyano-L-alanine; Acetone cyanohydrin; N-Hydroxy-L-tyrosine; (E)-2-Methylpropanal oxime; (S)-4-Hydroxymandelonitrile; (E)-4-Hydroxyphenylacetaldoxime; Dhurrin; 3-Aminopropiononitrile; gamma-Glutamyl-beta-cyanoalanine; alpha-Aminopropiononitrile; gamma-Amino-gamma-cyanobutanoate; gamma-Glutamyl-beta-aminopropiononitrile; Amygdalin; Lotaustralin; N,N-Dihydroxy-L-tyrosine; Phenylacetonitrile; (Z)-Phenylacetaldehyde oxime; (2R)-2-Hydroxy-2-methylbutanenitrile; (E)-2-Methylbutanal oxime; N-Hydroxy-L-phenylalanine; (E)-Phenylacetaldoxime; N,N-Dihydroxy-L-phenylalanine; N-Hydroxy-L-isoleucine; N,N-Dihydroxy-L-isoleucine; (Z)-2-Methylbutanal oxime; N-Hydroxy-L-valine; N,N-Dihydroxy-L-valine; (Z)-2-Methylpropanal oxime

Related pathways:
- Alanine, aspartate and glutamate metabolism; Glycine, serine and threonine metabolism; Cysteine and methionine metabolism; Valine, leucine and isoleucine biosynthesis; Tyrosine metabolism; Phenylalanine metabolism; beta-Alanine metabolism; Selenocompound metabolism; D-Amino acid metabolism; Glutathione metabolism; Nitrogen metabolism
